superpathway of cytosolic glycolysis (plants), pyruvate dehydrogenase and TCA cycle

Organism: Spirodela polyrhiza
Source: SpirodelaCyc enzyme list, placed on PMN pathways by enzyme name (computationally predicted pathway/genome database)

Identifier: PWY-5464
Pathway class: Generation of Precursor Metabolites and Energy
Sub-pathways: TCA cycle II (plants and fungi); glycolysis IV (plant cytosol); pyruvate decarboxylation to acetyl CoA
Linked pathways: β-D-fructofuranose 6-phosphate -> sucrose degradation III (sucrose invertase)
Expected taxonomic range: Viridiplantae
Evidence in the reference record: author statement, experimental
References: PMID 16798850

Summary (from the reference record of this pathway):
The glycolysis pathway represented here is also known as the 'Embden-Meyerhof-Parnas pathway'. First identified in yeast cells and mammalian tissue, it is now also seen as the 'central' metabolic pathway in plants, and can be found, if at least in part, in all organisms. Glycolysis has evolved as a catabolic anaerobic pathway that fulfills two essential functions: i) it oxidizes hexoses to generate ATP, reductants and pyruvate, and ii) it is an amphibolic pathway (pathway that involves both catabolism and anabolism) because it can reversibly produce hexoses from various low-molecular weight molecules. The ultimate purpose of the pathway is to convert carbon in its reduced form in storage carbohydrates (e.g. glycogen, starch and simpler carbohydrates such as sucrose, D-glucose and D-galactose). In plants, glycolysis is the predominant pathway fueling respiration (see TCA cycle) because, unlike animal mitochondria, plant mitochondria rarely respire fatty acids. In plants, this pathway occurs in two different subcellular locations: the cytosol and plastids, which are the sites of sucrose degradation III and starch degradation II, respectively. Whereas the plastidic glycolysis pathway (see glycolysis I) is identical to the conventional microbial glycolysis, the cytosolic pathway (i.e. this pathway) is slightly modified. These pathways can interact with one another though the action of highly selective transporters present in the inner plastid envelope. In chloroplasts in the dark, as well as in plastids of non-photosynthetic tissues, the primary function of glycolysis I is the degradation of starch to generate carbon skeletons, reductants and ATP for anabolic pathways such as that of fatty acid biosynthesis initiation I via acetyl-CoA biosynthesis (from pyruvate). In the cytosol, the same products are generated from the degradation of sucrose. The pathway starts with β-D-glucose-6-phosphate, which is made available from a variety of sources (in the plant plastids, it results from starch degradation II). The first committed step of glycolysis is the reversible conversion of β-D-glucose-6-phosphate into D-fructose-6-phosphate by an hexose phosphate isomerase, which changes the pyranose configuration of glucose into the furanose configuration of fructose. The second step is catalyzed by a phosphofructokinase in the presence of ATP; this step is irreversible (in the cytosol of plants, see sucrose degradation III, an alternative enzyme uses diphosphate instead of ATP). The third step is catalyzed by an aldolase which cleaves fructose-1,6-bisphosphate into interconvertable (they are keto-enol tautomers) two three-carbon fragments: D-glyceraldehyde-3-phosphate and dihydroxyacetone phosphate. The interconversion of these tautomers is facilitated by a triose phosphate isomerase. The following reaction, which adds one phosphate residue to D-glyceraldehyde-3-phosphate to form 1,3-bisphospho-D-glycerate, is freely reversible and requires NAD+ and phosphate. The next step releases one molecule of ATP during the conversion of 1,3-bisphospho-D-glycerate into 3-phospho-D-glycerate by a Mg2+-dependent glyceraldehyde-3-phosphate kinase. The next step requires little energy change and leads to the reversible transfer of a phosphate group from the 3- to the 2-hydroxyl group of glycerate, leading to the formation of 2-phospho-D-glycerate. The removal of a molecule of water by an enolase in the presence of Mg2+ converts 2-phospho-D-glycerate into phosphoenolpyruvate. The final step of glycolysis involves the ketolization of phosphoenolpyruvate to pyruvate by a pyruvate kinase, leading to the release of a molecule of ATP. In the cytosol, there are two alternative reactions to the plastidic pathway: EC 2.7.1.90 and EC 1.2.1.9. The former represents an alternative to EC 2.7.1.11; this reaction utilizes diphosphate rather than ATP to convert D-fructose-6-phosphate to fructose-1,6-bisphosphate. The plant cytosol lacks soluble inorganic alkaline pyrophosphatases (PPiases) and, consequently, contains higher concentrations of diphosphate (up to 0.3 mM ). It has been proposed that the utilization of pyrophosphate rather than that of ATP in glycolysis is favored under nutritional Pi deprivation or oxygen deficiency [PMID 15012287]. The latter reaction, EC 1.2.1.9, provides a bypass between D-glyceraldehyde-3-phosphate and 3-phospho-D-glycerate, which allows for their conversion without phosphorylation by a non-phosphorylating glyceraldehyde 3-P dehydrogenase [PMID 15012287, 16927206]. This reaction produces NADPH but not ATP. The overall process, which requires the initial investment of one molecule of ATP to produce fructose-1,6-bisphosphate, yields four molecules of ATP and two molecules of NADH for every molecule of hexose fed to the system. The fate of the final product of glycolysis, pyruvate, depends on the state of the oxygen supply and can be consumed, for example, by the TCA cycle via the formation acetyl-CoA in aerobic conditions, or degraded to ethanol or lactate under anaerobic conditions (see sucrose degradation to ethanol and lactate (anaerobic)).

Reactions in order:
[glycolysis IV (plant cytosol)]
1. ATP + β-D-fructofuranose 6-phosphate => H+ + ADP + β-D-fructofuranose 1,6-bisphosphate (EC 2.7.1.11; 6PFRUCTPHOS-RXN)
   enzyme: 6-phosphofructokinase, encoded by SPIPO0G0054000, SPIPO14G0015200, SPIPO5G0063100, SPIPO8G0039300, SPIPO28G0001000, SPIPO21G0032100
2. β-D-fructofuranose 6-phosphate + diphosphate => H+ + phosphate + β-D-fructofuranose 1,6-bisphosphate (EC 2.7.1.90; 2.7.1.90-RXN)
   enzyme: diphosphate:fructose-6-phosphate 1-phosphotransferase, encoded by SPIPO12G0040000, SPIPO5G0014400, SPIPO31G0000200
3. β-D-fructofuranose 1,6-bisphosphate <=> glycerone phosphate + D-glyceraldehyde 3-phosphate (EC 4.1.2.13; F16ALDOLASE-RXN)
   enzyme: fructose-bisphosphate aldolase, encoded by SPIPO14G0038700, SPIPO0G0009000, SPIPO4G0075500, SPIPO10G0033400, SPIPO6G0009900, SPIPO27G0016700, SPIPO9G0033600, SPIPO17G0014100
   follows step 1
4. glycerone phosphate <=> D-glyceraldehyde 3-phosphate (EC 5.3.1.1; TRIOSEPISOMERIZATION-RXN)
   enzyme: triose-phosphate isomerase, encoded by SPIPO22G0037600, SPIPO11G0043100
5. D-glyceraldehyde 3-phosphate + phosphate + NAD+ <=> H+ + 3-phospho-D-glyceroyl phosphate + NADH (EC 1.2.1.12; GAPOXNPHOSPHN-RXN)
   enzyme: glyceraldehyde-3-phosphate dehydrogenase, encoded by SPIPO4G0029300, SPIPO0G0086000, SPIPO20G0003600, SPIPO4G0028200, SPIPO13G0053800, SPIPO1G0054300, SPIPO7G0066600
   follows step 3
6. 3-phospho-D-glyceroyl phosphate + ADP <=> 3-phospho-D-glycerate + ATP (EC 2.7.2.3; PHOSGLYPHOS-RXN)
   enzyme: phosphoglycerate kinase, encoded by SPIPO13G0052100, SPIPO13G0052200, SPIPO1G0026300
7. D-glyceraldehyde 3-phosphate + NADP+ + H2O => 2 H+ + 3-phospho-D-glycerate + NADPH (EC 1.2.1.9; 1.2.1.9-RXN)
   enzyme: NADP-dependent glyceraldehyde-3-phosphate dehydrogenase, encoded by SPIPO12G0044000
   follows step 4
8. 3-phospho-D-glycerate <=> 2-phospho-D-glycerate (EC 5.4.2.12; 3PGAREARR-RXN)
   enzyme: 2,3-bisphosphoglycerate-independent phosphoglycerate mutase, encoded by SPIPO29G0007200, SPIPO22G0022500, SPIPO12G0013500
   follows step 6
9. 2-phospho-D-glycerate <=> phosphoenolpyruvate + H2O (EC 4.2.1.11; 2PGADEHYDRAT-RXN)
   enzyme: enolase, encoded by SPIPO16G0006100, SPIPO23G0007200, SPIPO10G0041100
10. H+ + phosphoenolpyruvate + ADP => pyruvate + ATP (EC 2.7.1.40; PEPDEPHOS-RXN)
   enzyme: pyruvate kinase, encoded by SPIPO4G0089800, SPIPO16G0033500, SPIPO5G0060600, SPIPO13G0000700, SPIPO8G0044300, SPIPO1G0040900, SPIPO3G0089700, SPIPO9G0003100, SPIPO9G0022800, SPIPO9G0046500
[pyruvate decarboxylation to acetyl CoA]
11. coenzyme A + a [pyruvate dehydrogenase E2 protein] N6-S-acetyldihydrolipoyl-L-lysine => acetyl-CoA + a [pyruvate dehydrogenase E2 protein] N6-dihydrolipoyl-L-lysine (EC 2.3.1.12; RXN0-1133)
   enzyme: lipoate acetyltransferase, encoded by SPIPO3G0012700, SPIPO11G0004500, SPIPO7G0040400, SPIPO15G0030700
   follows step 13
12. a [pyruvate dehydrogenase E2 protein] N6-dihydrolipoyl-L-lysine + NAD+ => a [pyruvate dehydrogenase E2 protein] N6-lipoyl-L-lysine + NADH + H+ (EC 1.8.1.4; RXN0-1132)
   enzyme: dihydrolipoamide dehydrogenase, encoded by SPIPO0G0087000, SPIPO6G0029900
13. pyruvate + a [pyruvate dehydrogenase E2 protein] N6-lipoyl-L-lysine + H+ => a [pyruvate dehydrogenase E2 protein] N6-S-acetyldihydrolipoyl-L-lysine + CO2 (EC 1.2.4.1; RXN0-1134)
   enzyme: pyruvate:[dihydrolipoyllysine-residue acetyltransferase]-lipoyllysine 2-oxidoreductase, encoded by SPIPO6G0042100, SPIPO6G0025500, SPIPO6G0001000, SPIPO11G0045400
[TCA cycle II (plants and fungi)]
14. fumarate + H2O <=> (S)-malate (EC 4.2.1.2; FUMHYDR-RXN)
   enzyme: fumarase C, encoded by SPIPO3G0029500
   follows step 22
15. (S)-malate + NAD+ <=> oxaloacetate + NADH + H+ (EC 1.1.1.37; MALATE-DEH-RXN)
   enzyme: malate dehydrogenase, encoded by SPIPO14G0023600, SPIPO16G0053000, SPIPO24G0003200, SPIPO5G0057800, SPIPO2G0037500, SPIPO8G0040800, SPIPO21G0034900, SPIPO11G0064500, SPIPO17G0044800, SPIPO26G0020000, SPIPO26G0020300
16. acetyl-CoA + H2O + oxaloacetate => citrate + coenzyme A + H+ (EC 2.3.3.3, 2.3.3.16, 2.3.3.1; CITSYN-RXN)
   enzyme: citrate synthase, encoded by SPIPO14G0029700, SPIPO5G0015300
17. citrate <=> cis-aconitate + H2O (EC 4.2.1.3; ACONITATEDEHYDR-RXN)
   enzyme: aconitase, encoded by SPIPO14G0049300, SPIPO11G0040400, SPIPO17G0027400
18. cis-aconitate + H2O <=> D-threo-isocitrate (EC 4.2.1.3; ACONITATEHYDR-RXN)
   enzyme: aconitase, encoded by SPIPO14G0049300, SPIPO11G0040400, SPIPO17G0027400
19. NAD+ + D-threo-isocitrate => 2-oxoglutarate + NADH + CO2 (EC 1.1.1.286, 1.1.1.41; ISOCITRATE-DEHYDROGENASE-NAD+-RXN)
   enzyme: isocitrate dehydrogenase, encoded by SPIPO14G0022900, SPIPO0G0159600, SPIPO18G0011900, SPIPO13G0009600, SPIPO19G0016500, SPIPO6G0021000, SPIPO9G0041500
20. 2-oxoglutarate + coenzyme A + NAD+ => succinyl-CoA + CO2 + NADH (EC 1.2.1.105; 2OXOGLUTARATEDEH-RXN)
   no enzyme is linked to this step in the database
21. succinyl-CoA + ADP + phosphate <=> succinate + coenzyme A + ATP (EC 6.2.1.5; SUCCCOASYN-RXN)
   enzyme: succinyl-CoA synthetase, encoded by SPIPO1G0005900, SPIPO1G0045100
22. an electron-transfer quinone + succinate [in] <=> an electron-transfer quinol + fumarate [in] (EC 1.3.5.1; RXN-14971; location: inner membrane (sensu Gram-negative Bacteria))
   enzyme: succinate dehydrogenase, encoded by SPIPO0G0041500, SPIPO5G0067100, SPIPO2G0104200, SPIPO3G0102100, SPIPO7G0064200, SPIPO15G0010500

Genes (88): SPIPO0G0054000, SPIPO14G0015200, SPIPO5G0063100, SPIPO8G0039300, SPIPO28G0001000, SPIPO21G0032100, SPIPO12G0040000, SPIPO5G0014400, SPIPO31G0000200, SPIPO14G0038700, SPIPO0G0009000, SPIPO4G0075500, SPIPO10G0033400, SPIPO6G0009900, SPIPO27G0016700, SPIPO9G0033600, SPIPO17G0014100, SPIPO22G0037600, SPIPO11G0043100, SPIPO4G0029300, SPIPO0G0086000, SPIPO20G0003600, SPIPO4G0028200, SPIPO13G0053800, SPIPO1G0054300, SPIPO7G0066600, SPIPO13G0052100, SPIPO13G0052200, SPIPO1G0026300, SPIPO12G0044000, SPIPO29G0007200, SPIPO22G0022500, SPIPO12G0013500, SPIPO16G0006100, SPIPO23G0007200, SPIPO10G0041100, SPIPO4G0089800, SPIPO16G0033500, SPIPO5G0060600, SPIPO13G0000700, SPIPO8G0044300, SPIPO1G0040900, SPIPO3G0089700, SPIPO9G0003100, SPIPO9G0022800, SPIPO9G0046500, SPIPO3G0012700, SPIPO11G0004500, SPIPO7G0040400, SPIPO15G0030700, SPIPO0G0087000, SPIPO6G0029900, SPIPO6G0042100, SPIPO6G0025500, SPIPO6G0001000, SPIPO11G0045400, SPIPO3G0029500, SPIPO14G0023600, SPIPO16G0053000, SPIPO24G0003200, SPIPO5G0057800, SPIPO2G0037500, SPIPO8G0040800, SPIPO21G0034900, SPIPO11G0064500, SPIPO17G0044800, SPIPO26G0020000, SPIPO26G0020300, SPIPO14G0029700, SPIPO5G0015300, SPIPO14G0049300, SPIPO11G0040400, SPIPO17G0027400, SPIPO14G0022900, SPIPO0G0159600, SPIPO18G0011900, SPIPO13G0009600, SPIPO19G0016500, SPIPO6G0021000, SPIPO9G0041500, SPIPO1G0005900, SPIPO1G0045100, SPIPO0G0041500, SPIPO5G0067100, SPIPO2G0104200, SPIPO3G0102100, SPIPO7G0064200, SPIPO15G0010500
